Organism: Genlisea aurea. Proteins placed by automatic annotation (unreviewed entries).

Member: glutamate synthase (NADH) (EC 1.4.1.14). Genes: M569_11874 (S8DJ98)
  2 L-glutamate + NAD(+) = L-glutamine + 2-oxoglutarate + NADH + H(+) [RHEA:13753]
Other members. Genes: M569_01011 (S8D1U0)

Pathway: nitrogen metabolism (energy metabolism) in Genlisea aurea.
